# Peroxisome - Bizionia sp. M204
KEGG pathway bia04146
Organism: Bizionia sp. M204 (Prokaryotes > Bacteria > Bacteroidota > Bizionia)
Projected from a reference pathway through KEGG orthologs, so not all of it need apply to this organism.
Class: Cellular Processes > Transport and catabolism

Peroxisomes are essential organelles that play a key role in redox signalling and lipid homeostasis. They contribute to many crucial metabolic processes such as fatty acid oxidation, biosynthesis of ether lipids and free radical detoxification. The biogenesis of peroxisomes starts with the early peroxins PEX3, PEX16 and PEX19 and proceeds via several steps. The import of membrane proteins into peroxisomes needs PEX19 for recognition, targeting and insertion via docking at PEX3. Matrix proteins in the cytosol are recognized by peroxisomal targeting signals (PTS) and transported to the docking complex at the peroxisomal membrane. Peroxisomes' deficiencies lead to severe and often fatal inherited peroxisomal disorders (PD). PDs are usually classified in two groups. The first group is disorders of peroxisome biogenesis which include Zellweger syndrome, and the second group is single peroxisomal enzyme deficiencies.

## Genes
* GMA17_07055: AMP-binding protein [K01897; EC 6.2.1.3]
* GMA17_10755: mevalonate kinase [K00869; EC 2.7.1.36]
* GMA17_02255: NADP-dependent isocitrate dehydrogenase [K00031; EC 1.1.1.42]
* GMA17_07810: hydroxymethylglutaryl-CoA lyase [K01640; EC 4.1.3.4]
* GMA17_10900: catalase [K03781; EC 1.11.1.6]
* GMA17_07215: superoxide dismutase family protein [K04565; EC 1.15.1.1]
* GMA17_13500: superoxide dismutase [K04564; EC 1.15.1.1]
